5-methoxycarbonylmethyl-2-thiouridine-tRNA biosynthesis in Penicillium roqueforti FM164

Class: tRNA modification. Proteins placed by automatic annotation (unreviewed entries).

Member: molybdopterin synthase sulfurtransferase (EC 2.8.1.11); molybdopterin-synthase adenylyltransferase (EC 2.7.7.80). Genes: uba4 (PROQFM164_S01g002793, W6QH81)
  [molybdopterin-synthase sulfur-carrier protein]-C-terminal Gly-Gly-AMP + S-sulfanyl-L-cysteinyl-[cysteine desulfurase] + AH2 = [molybdopterin-synthase sulfur-carrier protein]-C-terminal-Gly-aminoethanethioate + L-cysteinyl-[cysteine desulfurase] + A + AMP + 2 H(+) [RHEA:48612]
  [molybdopterin-synthase sulfur-carrier protein]-C-terminal Gly-Gly + ATP + H(+) = [molybdopterin-synthase sulfur-carrier protein]-C-terminal Gly-Gly-AMP + diphosphate [RHEA:43616]
Member: tRNA carboxymethyluridine synthase (EC 2.3.1.311). Genes: ELP3 (PROQFM164_S04g000653, W6R1T9)
  uridine(34) in tRNA + acetyl-CoA + S-adenosyl-L-methionine + H2O = 5-(carboxymethyl)uridine(34) in tRNA + 5'-deoxyadenosine + L-methionine + CoA + 2 H(+) [RHEA:61020]
Other members. Genes: NCS6 (PROQFM164_S01g000337, W6PQQ6), PROQFM164_S01g001687 (W6PVS3), ncs2 (PROQFM164_S02g000818, W6Q297), PROQFM164_S02g000961 (W6Q4F2), urm1 (PROQFM164_S06g000585, W6QL97), PROQFM164_S06g000402 (W6QLW4), PROQFM164_S02g002048 (W6QQS1), PROQFM164_S06g000584 (W6R703)
